A KEGG organism pathway
Organism: Scheffersomyces stipitis (Eukaryotes > Fungi > Ascomycetes > Pichiomycetes)
The steps and any description are KEGG's general ones. This genome's genes are matched to them by orthology.

Reaction sequence 1
1) beta-D-Glucose 6-phosphate => D-Glucono-1,5-lactone 6-phosphate. beta-D-Glucose 6-phosphate + NADP+ <=> D-Glucono-1,5-lactone 6-phosphate + NADPH + H+ (R02736, EC 1.1.1.363, 1.1.1.49). Catalysed by glucose-6-phosphate 1-dehydrogenase: ZWF1 (PICST_85065). Alternatively: beta-D-Glucose 6-phosphate + NAD+ <=> D-Glucono-1,5-lactone 6-phosphate + NADH + H+ (R10907, EC 1.1.1.363). Catalysed by glucose-6-phosphate 1-dehydrogenase: ZWF1.
2) D-Glucono-1,5-lactone 6-phosphate => 6-Phospho-D-gluconate. D-Glucono-1,5-lactone 6-phosphate + H2O <=> 6-Phospho-D-gluconate (R02035, EC 3.1.1.31). Catalysed by 6-phosphogluconolactonase: SOL1 (PICST_60598), SOL2 (PICST_82104).
3) 6-Phospho-D-gluconate => D-Ribulose 5-phosphate. 6-Phospho-D-gluconate + NADP+ <=> D-Ribulose 5-phosphate + CO2 + NADPH + H+ (R01528, EC 1.1.1.44). Catalysed by 6-phosphogluconate dehydrogenase: GND1 (PICST_69500). Alternatively: 6-Phospho-D-gluconate + NAD+ <=> D-Ribulose 5-phosphate + CO2 + NADH + H+ (R10221, EC 1.1.1.343). Catalysed by 6-phosphogluconate dehydrogenase: GND1.
4) D-Ribulose 5-phosphate <=> D-Xylulose 5-phosphate (R01529, EC 5.1.3.1). Catalysed by ribulose-phosphate 3-epimerase: RPE1 (PICST_50761).
5) From the product of step 3: D-Ribulose 5-phosphate <=> D-Ribose 5-phosphate. D-Ribose 5-phosphate <=> D-Ribulose 5-phosphate (R01056, EC 5.3.1.6). Catalysed by ribose 5-phosphate isomerase A: RKI1 (PICST_76151); ribose 5-phosphate isomerase B: RPI1 (PICST_57049).
6) D-Ribose 5-phosphate + D-Xylulose 5-phosphate <=> Sedoheptulose 7-phosphate + D-Glyceraldehyde 3-phosphate. Sedoheptulose 7-phosphate + D-Glyceraldehyde 3-phosphate <=> D-Ribose 5-phosphate + D-Xylulose 5-phosphate (R01641, EC 2.2.1.1). Catalysed by transketolase: TKT1 (PICST_67105).
7) Sedoheptulose 7-phosphate + D-Glyceraldehyde 3-phosphate <=> D-Erythrose 4-phosphate + D-Fructose 6-phosphate (R08575, EC 2.2.1.2). Catalysed by transaldolase: TAL1 (PICST_74289).
8) D-Erythrose 4-phosphate + D-Xylulose 5-phosphate <=> D-Fructose 6-phosphate + D-Glyceraldehyde 3-phosphate. D-Fructose 6-phosphate + D-Glyceraldehyde 3-phosphate <=> D-Erythrose 4-phosphate + D-Xylulose 5-phosphate (R01067, EC 2.2.1.1). Catalysed by transketolase: TKT1.
9) D-Fructose 6-phosphate <=> alpha-D-Glucose 6-phosphate. alpha-D-Glucose 6-phosphate <=> D-Fructose 6-phosphate (R13199, EC 5.3.1.9). Catalysed by glucose-6-phosphate isomerase: PGI1 (PICST_84923).
10) alpha-D-Glucose 6-phosphate <=> beta-D-Glucose 6-phosphate (R02739, EC 5.3.1.9). Catalysed by glucose-6-phosphate isomerase: PGI1.

Reaction sequence 2 (genes listed for only part of it)
1) D-Ribulose 5-phosphate + Formaldehyde <=> D-arabino-Hex-3-ulose 6-phosphate. Reaction R05338. No gene is listed for this step.
2) D-arabino-Hex-3-ulose 6-phosphate <=> D-Fructose 6-phosphate. Reaction R05339. No gene is listed for this step.
3) D-Fructose 6-phosphate => D-Fructose 1,6-bisphosphate. ATP + D-Fructose 6-phosphate <=> ADP + D-Fructose 1,6-bisphosphate (R00756, EC 2.7.1.11). Catalysed by 6-phosphofructokinase 1: PFK2 (PICST_66973), PFK1 (PICST_70563).
4) D-Fructose 1,6-bisphosphate <=> D-Glyceraldehyde 3-phosphate. D-Fructose 1,6-bisphosphate <=> Glycerone phosphate + D-Glyceraldehyde 3-phosphate (R01068, EC 4.1.2.13). Catalysed by fructose-bisphosphate aldolase, class II: FBA1 (PICST_85951).

Further reactions
* D-Ribose 5-phosphate <=> 5-Phospho-alpha-D-ribose 1-diphosphate. ATP + D-Ribose 5-phosphate <=> AMP + 5-Phospho-alpha-D-ribose 1-diphosphate (R01049, EC 2.7.6.1). Catalysed by ribose-phosphate pyrophosphokinase: KPR4 (PICST_34307), PRS1 (PICST_65580), PRS2 (PICST_66107), PRS5 (PICST_78248).
* D-Fructose 1,6-bisphosphate => D-Fructose 6-phosphate. D-Fructose 1,6-bisphosphate + H2O <=> D-Fructose 6-phosphate + Orthophosphate (R00762, EC 3.1.3.11). Catalysed by fructose-1,6-bisphosphatase I: FBP1 (PICST_51462).
* alpha-D-Glucose 6-phosphate <=> beta-D-Fructose 6-phosphate (R02740, EC 5.3.1.9). Catalysed by glucose-6-phosphate isomerase: PGI1.
* D-Gluconic acid => 6-Phospho-D-gluconate. ATP + D-Gluconic acid <=> ADP + 6-Phospho-D-gluconate (R01737, EC 2.7.1.12). Catalysed by gluconokinase: GLK2 (PICST_83065).
* D-Ribose <=> D-Ribose 5-phosphate. ATP + D-Ribose <=> ADP + D-Ribose 5-phosphate (R01051, EC 2.7.1.15). Catalysed by ribokinase: RBK1 (PICST_75489).
* alpha-D-Ribose 1-phosphate <=> D-Ribose 5-phosphate (R01057, EC 5.4.2.2). Catalysed by phosphoglucomutase: PGM2 (PICST_77218), PGM3 (PICST_91072).
* Deoxyribose <=> 2-Deoxy-D-ribose 5-phosphate. 2-Deoxy-D-ribose 5-phosphate + ADP <=> Deoxyribose + ATP (R02750, EC 2.7.1.15). Catalysed by ribokinase: RBK1.

This pathway is Pentose phosphate pathway - Scheffersomyces stipitis.
KEGG pathway pic00030
Class: Metabolism > Carbohydrate metabolism

Modules complete in this genome
* Pentose phosphate pathway (Pentose phosphate cycle) (M00004)
* PRPP biosynthesis, ribose-5P => PRPP (M00005)
* Pentose phosphate pathway, oxidative phase, glucose-6P => ribulose-5P (M00006)
* Pentose phosphate pathway, non-oxidative phase, fructose-6P => ribose-5P (M00007)
